Pathway: Amino sugar and nucleotide sugar metabolism - Stylophora pistillata (Smooth Cauliflower Coral)
KEGG pathway spis00520
Organism: Stylophora pistillata (Smooth Cauliflower Coral) (Eukaryotes > Animals > other Eumetazoa > Cnidarians)
Derived from the reference map by orthology, which does not show that the pathway is active here.
Class: Metabolism > Carbohydrate metabolism

UDP-GlcNAc biosynthesis, eukaryotes, Fru-6P => UDP-GlcNAc (module M00892, complete in this genome):
1) D-Fructose 6-phosphate => D-Glucosamine 6-phosphate. L-Glutamine + D-Fructose 6-phosphate <=> L-Glutamate + D-Glucosamine 6-phosphate (R00768, EC 2.6.1.16). Catalysed by glutamine---fructose-6-phosphate transaminase (isomerizing): 111338521.
2) D-Glucosamine 6-phosphate => N-Acetyl-D-glucosamine 6-phosphate. Acetyl-CoA + D-Glucosamine 6-phosphate <=> CoA + N-Acetyl-D-glucosamine 6-phosphate (R02058, EC 2.3.1.4). Catalysed by glucosamine-phosphate N-acetyltransferase: 111341507.
3) N-Acetyl-D-glucosamine 6-phosphate <=> N-Acetyl-alpha-D-glucosamine 1-phosphate (R08193, EC 5.4.2.3). Catalysed by phosphoacetylglucosamine mutase: 111341932.
4) N-Acetyl-alpha-D-glucosamine 1-phosphate => UDP-N-acetyl-alpha-D-glucosamine. UTP + N-Acetyl-alpha-D-glucosamine 1-phosphate <=> Diphosphate + UDP-N-acetyl-alpha-D-glucosamine (R00416, EC 2.7.7.23). Catalysed by UDP-N-acetylglucosamine/UDP-N-acetylgalactosamine diphosphorylase: 111333430, 111333441.

UDP-Glc biosynthesis, Glc => UDP-Glc (module M00549, complete in this genome):
1) alpha-D-Glucose => alpha-D-Glucose 6-phosphate. ATP + alpha-D-Glucose <=> ADP + alpha-D-Glucose 6-phosphate (R01786, EC 2.7.1.1). Catalysed by hexokinase: 111320912, 111323126.
2) alpha-D-Glucose 6-phosphate <=> D-Glucose 1-phosphate. D-Glucose 1-phosphate <=> alpha-D-Glucose 6-phosphate (R00959, EC 5.4.2.2). Catalysed by phosphoglucomutase: 111334146; phosphoglucomutase / phosphopentomutase: 111326077.
3) D-Glucose 1-phosphate <=> UDP-glucose. UTP + D-Glucose 1-phosphate <=> Diphosphate + UDP-glucose (R00289, EC 2.7.7.9). Catalysed by UTP--glucose-1-phosphate uridylyltransferase: 111319540.

GDP-Man biosynthesis, Man => GDP-Man (module M01015, complete in this genome):
1) D-Mannose => D-Mannose 6-phosphate. ATP + D-Mannose <=> ADP + D-Mannose 6-phosphate (R01326, EC 2.7.1.1). Catalysed by hexokinase: 111320912, 111323126.
2) D-Mannose 6-phosphate <=> D-Mannose 1-phosphate (R01818, EC 5.4.2.8). Catalysed by phosphomannomutase: 111324735.
3) D-Mannose 1-phosphate <=> GDP-mannose. GTP + D-Mannose 1-phosphate <=> Diphosphate + GDP-mannose (R00885, EC 2.7.7.13). Catalysed by mannose-1-phosphate guanylyltransferase: 111334557, 111335978.

UDP-Gal biosynthesis, Gal => UDP-Gal (module M00554, complete in this genome):
1) alpha-D-Galactose => alpha-D-Galactose 1-phosphate. ATP + alpha-D-Galactose <=> ADP + alpha-D-Galactose 1-phosphate (R01092, EC 2.7.1.6). Catalysed by galactokinase: 111321479.
2) alpha-D-Galactose 1-phosphate <=> UDP-alpha-D-galactose. UDP-glucose + alpha-D-Galactose 1-phosphate <=> D-Glucose 1-phosphate + UDP-alpha-D-galactose (R00955, EC 2.7.7.12). Catalysed by UDPglucose--hexose-1-phosphate uridylyltransferase: 111332733.

GDP-L-Fuc biosynthesis, L-Fuc => GDP-L-Fuc (module M01001, complete in this genome):
1) L-Fucose => L-Fucose 1-phosphate. ATP + L-Fucose <=> ADP + L-Fucose 1-phosphate (R03161, EC 2.7.1.52). Catalysed by fucokinase: 111332602.
2) L-Fucose 1-phosphate <=> GDP-L-fucose. GTP + L-Fucose 1-phosphate <=> Diphosphate + GDP-L-fucose (R01951, EC 2.7.7.30). Catalysed by fucose-1-phosphate guanylyltransferase: 111328004.

UDP-Xyl/L-Ara biosynthesis, UDP-Glc => UDP-Xyl => UDP-L-Ala (module M00997, partly present):
1) UDP-glucose => UDP-glucuronate. UDP-glucose + H2O + 2 NAD+ <=> UDP-glucuronate + 2 NADH + 2 H+ (R00286, EC 1.1.1.22). Catalysed by UDPglucose 6-dehydrogenase: 111337522.
2) UDP-glucuronate => UDP-D-xylose. UDP-glucuronate <=> UDP-D-xylose + CO2 (R01384, EC 4.1.1.35). Catalysed by UDP-glucuronate decarboxylase: 111342455.
3) UDP-D-xylose <=> UDP-L-arabinose. Reaction R01473. No gene is listed for this step.

Further reactions:
- N-Acetyl-alpha-D-galactosamine 1-phosphate <=> UDP-N-acetyl-D-galactosamine. UTP + N-Acetyl-alpha-D-galactosamine 1-phosphate <=> Diphosphate + UDP-N-acetyl-D-galactosamine (R10183, EC 2.7.7.83). Catalysed by UDP-N-acetylglucosamine/UDP-N-acetylgalactosamine diphosphorylase: 111333430, 111333441.
- N-Acetyl-D-glucosamine => N-Acetyl-D-glucosamine 6-phosphate. ATP + N-Acetyl-D-glucosamine <=> ADP + N-Acetyl-D-glucosamine 6-phosphate (R01201, EC 2.7.1.59). Catalysed by N-acetylglucosamine kinase: 111344746.
- D-Fructose 6-phosphate <=> D-Mannose 6-phosphate. D-Mannose 6-phosphate <=> D-Fructose 6-phosphate (R00772, EC 5.3.1.8). Catalysed by mannose-6-phosphate isomerase: 111332074.
- UDP-glucose <=> UDP-alpha-D-galactose (R00291, EC 5.1.3.2). Catalysed by UDP-glucose 4-epimerase: 111326176.
- D-Glucosamine 6-phosphate => D-Fructose 6-phosphate. D-Glucosamine 6-phosphate + H2O <=> D-Fructose 6-phosphate + Ammonia (R00765, EC 3.5.99.6). Catalysed by glucosamine-6-phosphate deaminase: 111327069.
- UDP-N-acetyl-alpha-D-glucosamine => Chitin. UDP-N-acetyl-alpha-D-glucosamine + Chitin <=> UDP + Chitin (R02335, EC 2.4.1.16). Catalysed by chitin synthase: 111340249, 111343868, 111347236.
- Chitin => N-Acetyl-D-glucosamine. Chitin + H2O <=> N-Acetyl-D-glucosamine + Chitin (R01206, EC 3.2.1.14). Catalysed by chitinase: 111325211, 111343653, 111324811, 111341646, 111341647, 111332858.
- N-Acetyl-D-glucosamine <=> N-Acetyl-D-mannosamine (R01207, EC 5.1.3.8). Catalysed by N-acylglucosamine 2-epimerase: 111344682.
- N-Acetyl-D-glucosamine 6-phosphate => D-Glucosamine 6-phosphate. N-Acetyl-D-glucosamine 6-phosphate + H2O <=> D-Glucosamine 6-phosphate + Acetate (R02059, EC 3.5.1.25). Catalysed by N-acetylglucosamine-6-phosphate deacetylase: 111327094.
- D-Glucosamine => D-Glucosamine 6-phosphate. ATP + D-Glucosamine <=> ADP + D-Glucosamine 6-phosphate (R01961, EC 2.7.1.1). Catalysed by hexokinase: 111320912, 111323126.
- Chitin => Chitobiose. Chitin + H2O <=> Chitobiose + Chitin (R02334, EC 3.2.1.14). Catalysed by chitinase: 111325211, 111343653, 111324811, 111341646, 111341647, 111332858.
- Chitobiose => N-Acetyl-D-glucosamine. Chitobiose + H2O <=> 2 N-Acetyl-D-glucosamine (R00022, EC 3.2.1.52). Catalysed by hexosaminidase: 111336383, 111336384, 111336390, 111336392, 111331719, 111331721, 111335655.
- alpha-D-Glucose 6-phosphate <=> beta-D-Fructose 6-phosphate (R02740, EC 5.3.1.9). Catalysed by glucose-6-phosphate isomerase: 111334788.
- alpha-D-Glucose 6-phosphate <=> D-Fructose 6-phosphate (R13199, EC 5.3.1.9). Catalysed by glucose-6-phosphate isomerase: 111334788.
- GDP-L-fucose <=> GDP-4-dehydro-6-deoxy-D-mannose. GDP-L-fucose + NADP+ <=> GDP-4-dehydro-6-deoxy-D-mannose + NADPH + H+ (R05692, EC 1.1.1.271). Catalysed by GDP-L-fucose synthase: 111321960.
- D-Fructose => D-Fructose 6-phosphate. ATP + D-Fructose <=> ADP + D-Fructose 6-phosphate (R00760, EC 2.7.1.1, 2.7.1.4). Catalysed by hexokinase: 111320912, 111323126; fructokinase: 111324951.
- N-Acetyl-D-galactosamine => N-Acetyl-alpha-D-galactosamine 1-phosphate. N-Acetyl-D-galactosamine + ATP <=> N-Acetyl-alpha-D-galactosamine 1-phosphate + ADP (R08967, EC 2.7.1.157). Catalysed by N-acetylgalactosamine kinase: 111339158.

Other genes on the map:
- 111318976: LOW QUALITY PROTEIN: N-acylneuraminate-9-phosphatase-like [K01097; EC 3.1.3.29]
- 111339376: N-acetylneuraminate lyase-like isoform X1 [K01639; EC 4.1.3.3]
- 111325843: cytochrome b5 reductase 4-like [K00326; EC 1.6.2.2]
- 111323946: NADH-cytochrome b5 reductase-like [K00326; EC 1.6.2.2]
- 111320273: NADH-cytochrome b5 reductase 3-like [K00326; EC 1.6.2.2]
- 111337709: GDP-mannose 4,6 dehydratase-like [K01711; EC 4.2.1.47]

Compounds on the reference map, across all species:
UDP-glucose; D-Glucose; UDP-N-acetyl-alpha-D-glucosamine; UDP-alpha-D-galactose; D-Fructose 6-phosphate; D-Fructose; GDP-mannose; D-Glucose 1-phosphate; CMP-N-acetylneuraminate; N-Acetyl-D-glucosamine; D-Mannose; UDP-glucuronate; D-Xylose; UDP-D-xylose; D-Glucuronate; UDP-N-acetyl-D-galactosamine; D-Arabinose; L-Arabinose; alpha-D-Glucose; N-Acetylneuraminate; D-Mannose 6-phosphate; GDP-L-fucose; D-Glucosamine; D-Galacturonate; D-Glucosamine 6-phosphate; N-Acetyl-D-glucosamine 6-phosphate; GDP-glucose; alpha-D-Galactose 1-phosphate; Chitin; ADP-glucose; CDP-glucose; UDP-D-galacturonate; D-Mannose 1-phosphate; N-Acetyl-D-mannosamine; alpha-D-Glucose 6-phosphate; Pectin; Chitosan; UDP-L-arabinose; GDP-D-mannuronate; alpha-D-Galactose; Ferricytochrome b5; Ferrocytochrome b5; L-Fucose; UDP-N-acetylmuramate; N-Acetyl-D-galactosamine; UDP-N-acetyl-D-mannosamine; CDP-4-dehydro-6-deoxy-D-glucose; GDP-4-dehydro-6-deoxy-D-mannose; UDP-apiose; Chitobiose; CDP-abequose; UDP-L-rhamnose; GDP-L-galactose; 1,4-beta-D-Xylan; Arabinan; N-Acetylmuramate; GDP-6-deoxy-D-talose; L-Fucose 1-phosphate; GDP-6-deoxy-D-mannose; N-Glycoloyl-neuraminate; CDP-3,6-dideoxy-D-glucose; CDP-3,6-dideoxy-D-mannose; CMP-N-glycoloylneuraminate; UDP-alpha-D-galactofuranose; beta-L-Arabinose 1-phosphate; 1-Phospho-alpha-D-galacturonate; UDP-4-dehydro-6-deoxy-D-glucose; N-Acetyl-D-mannosamine 6-phosphate; CDP-4-dehydro-3,6-dideoxy-D-glucose; N-Acetyl-alpha-D-glucosamine 1-phosphate; UDP-N-acetyl-2-amino-2-deoxy-D-glucuronate; UDP-2-acetamido-4-dehydro-2,6-dideoxyglucose; UDP-2-acetamido-4-amino-2,4,6-trideoxy-alpha-D-glucose; UDP-N-acetyl-3-(1-carboxyvinyl)-D-glucosamine; D-Glucuronate 1-phosphate; D-Glucosaminide; alpha-D-Glucosamine 1-phosphate; UDP-N-acetyl-D-mannosaminouronate; N-Acetylneuraminate 9-phosphate; D-Galactosamine 6-phosphate; UDP-6-sulfoquinovose; UDP-N-acetyl-D-galactosaminuronic acid; GDP-L-gulose; UDP-L-Ara4N; UDP-L-Ara4FN; UDP-L-Ara4O; Undecaprenyl phosphate alpha-L-Ara4FN; Undecaprenyl phosphate alpha-L-Ara4N; alpha-D-Arabinopyranose 1-phosphate; N-Acetylmuramic acid 6-phosphate; GDP-D-arabinopyranose; CDP-4-dehydro-3,6-dideoxy-D-glucose epimer; CDP-ascarylose; UDP-4-keto-rhamnose; N-Acetyl-alpha-D-galactosamine 1-phosphate; UDP-L-arabinofuranose; UDP-2,3-diacetamido-2,3-dideoxy-alpha-D-glucuronate; UDP-2,3-diacetamido-2,3-dideoxy-alpha-D-mannuronate; 1,6-Anhydro-N-acetyl-beta-muramate; UDP-2-acetamido-2,6-dideoxy-beta-L-arabino-hexos-4-ulose; UDP-4-amino-4,6-dideoxy-N-acetyl-beta-L-altrosamine; UDP-2,4-bis(acetamido)-2,4,6-trideoxy-beta-L-altropyranose; 2,4-Bis(acetamido)-2,4,6-trideoxy-beta-L-altropyranose; Pseudaminic acid; CMP-pseudaminic acid; UDP-N,N'-diacetylbacillosamine; UDP-2-acetamido-3-amino-2,3-dideoxy-alpha-D-glucuronate; UDP-2-acetamido-2-deoxy-alpha-D-ribo-hex-3-uluronate; N,N'-Diacetyllegionaminate; CMP-N,N'-diacetyllegionaminate; 2,4-Diacetamido-2,4,6-trideoxy-D-mannopyranose; GDP-4-amino-4,6-dideoxy-alpha-D-mannose; GDP-4-acetamido-4,6-dideoxy-alpha-D-mannose; 3-Deoxy-D-glycero-D-galacto-non-2-ulopyranosonate; N-Acetylmuramic acid alpha-1-phosphate; 3-Deoxy-D-glycero-D-galacto-non-2-ulopyranosonate 9-phosphate; CMP-3-deoxy-D-glycero-D-galacto-non-2-ulopyranosonate; alpha-D-Galactosamine 1-phosphate; UDP-N-acetyl-alpha-D-xylosamine

Modules complete in this genome:
- UDP-Glc biosynthesis, Glc => UDP-Glc (M00549)
- UDP-Gal biosynthesis, Gal => UDP-Gal (M00554)
- UDP-GlcNAc biosynthesis, eukaryotes, Fru-6P => UDP-GlcNAc (M00892)
- UDP-GlcNAc biosynthesis, GlcNAc => UDP-GlcNAc (M01003)
- GDP-Man biosynthesis, Man => GDP-Man (M01015)
- GDP-L-Fuc biosynthesis, L-Fuc => GDP-L-Fuc (M01001)
- GDP-Man biosynthesis, Fru-6P => GDP-Man (M01000)

Related pathways:
- Glycolysis / Gluconeogenesis; Pentose and glucuronate interconversions; Fructose and mannose metabolism; Galactose metabolism; Ascorbate and aldarate metabolism; Starch and sucrose metabolism; N-Glycan biosynthesis
